# Quorum sensing - Citrobacter braakii
KEGG pathway cbra02024
Organism: Citrobacter braakii (Prokaryotes > Bacteria > Enterobacteria > Citrobacter)
Projected from a reference pathway through KEGG orthologs, so not all of it need apply to this organism.
Class: Cellular Processes > Cellular community - prokaryotes

Quorum sensing (QS) is a regulatory system that allows bacteria to share information about cell density and adjust gene expression accordingly. All QS bacteria produce and release chemical signal molecules called autoinducers (AIs) that increase in concentration as a function of cell density. The most commonly studied AIs belong to one of the following three categories: acylated homoserine lactones, also referred to as AI-1, used by Gram-negative bacteria; peptide signals, used by Gram-positive bacteria; and AI-2, used by both Gram-negative and Gram-positive bacteria. QS can be divided into at least 4 steps: production of AIs by the bacterial cell; release of AIs, either actively or passively, into the surrounding environment; recognition of AIs by specific receptors; and leading to changes in gene regulation once they exceed a threshold concentration. The processes controlled by QS include virulence, competence, conjugation, antibiotic production, motility, sporulation, and biofilm formation.

[Interactions and regulation (reference wiring, genes placed by orthology)]
* A6J81_20885 [qseC] activates A6J81_20890 [qseB], A6J81_09640 [kdpE] and A6J81_23590 [glrR] by phosphorylation.
* A6J81_23590 [glrR] indirectly represses expression of A6J81_11435 [fusK] and A6J81_11430 [fusR].
* A6J81_20890 [qseB] induces expression of A6J81_01635 [flhD] and A6J81_01640 [flhC].
* A6J81_20890 [qseB] represses expression of A6J81_11435 [fusK] and A6J81_11430 [fusR].
* qseE activates A6J81_23590 [glrR] by phosphorylation.
* A6J81_22795 [luxS] is linked to R-THMF (relation type not given).
* A6J81_11435 [fusK] activates A6J81_11430 [fusR] by phosphorylation.
* A6J81_05240 [gmr] acts indirectly on A6J81_20590 [bapA]/A6J81_23260 [bapA].
* A6J81_16920 [crp]/A6J81_19105 [crp] induces expression of A6J81_15365 [zur].

[Genes]
* A6J81_22795: S-ribosylhomocysteine lyase [K07173; EC 4.4.1.21]
* A6J81_14645: RNA chaperone Hfq [K03666]
* A6J81_05350: anthranilate synthase component 1 [K01657; EC 4.1.3.27]
* A6J81_02905: 3-deoxy-7-phosphoheptulonate synthase [K01626; EC 2.5.1.54]
* A6J81_09230: 3-deoxy-7-phosphoheptulonate synthase [K01626; EC 2.5.1.54]
* A6J81_23355: 3-deoxy-7-phosphoheptulonate synthase [K01626; EC 2.5.1.54]
* A6J81_20885: two-component system sensor histidine kinase QseC [K07645; EC 2.7.13.3]
* A6J81_20890: two-component system response regulator QseB [K07666]
* qseE (A6J81_23580): two component system sensor histidine kinase QseE/GlrK [K07711; EC 2.7.13.3]
* A6J81_23590: two-component system response regulator GlrR [K07715]
* A6J81_01635: flagellar transcriptional regulator FlhD [K02403]
* A6J81_01640: flagellar transcriptional regulator FlhC [K02402]
* A6J81_09640: two-component system response regulator KdpE [K07667]
* A6J81_11435: sensor histidine kinase [K20263; EC 2.7.13.3]
* A6J81_11430: DNA-binding response regulator [K20264]
* A6J81_01475: transcriptional regulator SdiA [K07782]
* trbJ (A6J81_11785): P-type conjugative transfer protein TrbJ [K20266]
* trbL (A6J81_11780): P-type conjugative transfer protein TrbL [K07344]
* A6J81_04640: spermidine/putrescine ABC transporter substrate-binding protein [K02055]
* A6J81_04625: ABC transporter permease [K02053]
* A6J81_04630: ABC transporter permease [K02054]
* A6J81_04635: ABC transporter ATP-binding protein [K02052]
* A6J81_18655: branched-chain amino acid ABC transporter substrate-binding protein [K01999]
* livk (A6J81_18670): high-affinity branched-chain amino acid ABC transporter substrate-binding protein LivK [K01999]
* A6J81_18675: high-affinity branched-chain amino acid ABC transporter permease LivH [K01997]
* livM (A6J81_18680): high-affinity branched-chain amino acid ABC transporter permease LivM [K01998]
* livG (A6J81_18685): ABC transporter ATP-binding protein [K01995]
* A6J81_18690: high-affinity branched-chain amino acid ABC transporter ATP-binding protein LivF [K01996]
* A6J81_01325: transcriptional regulator RcsA [K07781]
* A6J81_05240: cyclic di-GMP phosphodiesterase [K14051; EC 3.1.4.52]
* A6J81_20590: type I secretion C-terminal target domain-containing protein [K20276]
* A6J81_23260: type I secretion C-terminal target domain-containing protein [K20276]
* A6J81_06365: long-chain-fatty-acid--CoA ligase FadD [K01897; EC 6.2.1.3]
* A6J81_16920: Crp/Fnr family transcriptional regulator [K10914]
* A6J81_19105: cAMP-activated global transcriptional regulator CRP [K10914]
* A6J81_15365: transcriptional regulator Zur [K09823]
* ribA (A6J81_05290): GTP cyclohydrolase II [K01497; EC 3.5.4.25]
* A6J81_11150: bifunctional diaminohydroxyphosphoribosylaminopyrimidine deaminase/5-amino-6-(5-phosphoribosylamino)uracil reductase RibD [K11752; EC 3.5.4.26, 1.1.1.193]
* A6J81_04570: hypothetical protein [K09936]
* A6J81_00365: multidrug resistance outer membrane protein MdtQ [K18139]
* A6J81_05055: peptide ABC transporter substrate-binding protein [K15580]
* A6J81_05780: oligopeptide ABC transporter substrate-binding protein OppA [K15580]
* A6J81_07885: oligopeptide ABC transporter substrate-binding protein OppA [K15580]
* A6J81_05770: oligopeptide ABC transporter permease OppB [K15581]
* A6J81_05765: oligopeptide ABC transporter permease OppC [K15582]
* oppD (A6J81_05760): oligopeptide ABC transporter ATP-binding protein OppD [K15583]
* A6J81_05755: oligopeptide ABC transporter ATP-binding protein OppF [K10823]
* A6J81_02335: nickel ABC transporter substrate-binding protein [K02035]
* A6J81_04280: ABC transporter substrate-binding protein [K02035]
* A6J81_02340: ABC transporter permease [K02033]
* A6J81_04285: ABC transporter permease [K02033]
* A6J81_02345: ABC transporter permease [K02034]
* A6J81_04290: D-ala-D-ala transporter subunit [K02034]
* A6J81_02350: peptide ABC transporter ATP-binding protein [K02031]
* A6J81_04295: ABC transporter ATP-binding protein [K02031]
* A6J81_02355: peptide ABC transporter ATP-binding protein [K02032]
* A6J81_04300: peptide ABC transporter ATP-binding protein [K02032]
* A6J81_17250: membrane protein insertase YidC [K03217]
* A6J81_15800: protein translocase subunit SecE [K03073]
* A6J81_20005: preprotein translocase subunit SecG [K03075]
* A6J81_19350: preprotein translocase subunit SecY [K03076]
* A6J81_11190: preprotein translocase subunit YajC [K03210]
* A6J81_12890: preprotein translocase subunit SecA [K03070; EC 7.4.2.8]
* A6J81_18635: signal recognition particle-docking protein FtsY [K03110]
* A6J81_17895: protein-export protein SecB [K03071]
* A6J81_23310: signal recognition particle protein [K03106; EC 3.6.5.4]

[Compounds on the reference map, across all species]
Oxygen; Orthophosphate; Sulfate; Succinate semialdehyde; 4-Aminobutanoate; L-Noradrenaline; L-Adrenaline; L-Fucose; N-Butyryl-L-homoserine lactone; N-(3-Oxooctanoyl)homoserine lactone; N-Heptanoylhomoserine lactone; N-(3-Hydroxy-7-cis-tetradecenoyl)homoserine lactone; 2-Heptyl-3-hydroxy-quinolone; AI-2; 3',5'-Cyclic diGMP; CAI-1; N-Acyl-L-homoserine lactone; cis-11-Methyl-2-dodecenoic acid; 2-Heptyl-4(1H)-quinolone; N-(4-Coumaroyl)-L-homoserine lactone; (4S)-4-Hydroxy-5-phosphooxypentane-2,3-dione; N-(3-Hydroxybutanoyl)-L-homoserine lactone; N-Hexanoyl-L-homoserine lactone; N-(3-Oxohexanoyl)-L-homoserine lactone; N-Octanoyl-L-homoserine lactone; N-3-Hydroxyoctanoyl-L-homoserine lactone; N-3-Oxo-dodecanoyl-L-homoserine lactone; cis-2-Dodecenoic acid; AIP-1; CSP; CSP; Blp; SHP2; SHP3; cCF10; iCF10; cAD1; iAD1; ComX pheromone; PhrA pentapeptide; PhrC pentapeptide; PhrE pentapeptide; PhrF pentapeptide; PhrG pentapeptide; PhrH pentapeptide; PhrK pentapeptide; NprX peptide; PapR peptide; AIP-2; AIP-3; AIP-4; AgrD peptide; AgrD1 peptide; GBAP; R-THMF

[Related pathways]
* Flagellar assembly
